Gut microbiome atlas model msp_0310: Terpenoid backbone biosynthesis
Organism: Barnesiella sp. An22 (metagenomic species pangenome msp_0310)
14 reactions.
The model file names no subsystems; reactions are grouped by the subsystem or pathway that their identifiers have in BiGG, VMH, KEGG or MetaCyc, so a group may be only a fragment of its pathway.

1. (R)-Mevalonate:NAD+ oxidoreductase (CoA-acetylating) (rxn01500), EC 1.1.1.88
   2 NAD + CoA + Mevalonic acid ⇌ 2 NADH + 2 H+ + HMG-CoA  (cytosol)

2. ATP:(R)-5-phosphomevalonate phosphotransferase (rxn02322), EC 2.7.4.2
   ATP + 5-phosphomevalonate ⇌ ADP + 5-diphosphomevalonate  (cytosol)

3. ATP:(R)-5-diphosphomevalonate carboxy-lyase (dehydrating) (rxn00829), EC 4.1.1.33
   ATP + 5-diphosphomevalonate → ADP + Phosphate + CO2 + Isopentenyldiphosphate  (cytosol)

4. Isopentenyl-diphosphate delta3-delta2-isomerase (rxn00830), EC 5.3.3.2
   Isopentenyldiphosphate ⇌ DMAPP  (cytosol)

5. Dimethylallyl-diphosphate:isopentenyl-diphosphate (rxn01213), EC 2.5.1.1, 2.5.1.10, 2.5.1.29
   Isopentenyldiphosphate + DMAPP → PPi + Geranyldiphosphate  (cytosol)

6. Geranyl-diphosphate:isopentenyl-diphosphate geranyltrans-transferase (rxn01466), EC 2.5.1.1, 2.5.1.10, 2.5.1.29
   Isopentenyldiphosphate + Geranyldiphosphate → PPi + Farnesyldiphosphate  (cytosol)

7. decaprenyl synthase (rxn10785), EC 2.5.1.91
   7 Isopentenyldiphosphate + Farnesyldiphosphate → 7 PPi + all trans Decaprenyl diphosphate  (cytosol)

8. di-trans,poly-cis-Decaprenyl-diphosphate:isopentenyl-diphosphate (rxn04308), EC 2.5.1.31
   7 Isopentenyldiphosphate + trans,trans,cis-Geranylgeranyl diphosphate → 7 PPi + Bactoprenyl diphosphate  (cytosol)

9. CTP: 2-C-Methyl-D-erythritol 4-phosphate cytidylyltransferase (rxn03907), EC 2.7.7.60
   CTP + 2-C-methyl-D-erythritol4-phosphate ⇌ PPi + 4--cytidine5-diphospho-2-C-methyl-D-erythritol  (cytosol)

10. 2-Phospho-4-(cytidine 5'-diphospho)-2-C-methyl-D-erythritol (rxn03910), EC 4.6.1.12
   CMP + 2-C-methyl-D-erythritol2-4-cyclodiphosphate → 2-phospho-4--cytidine5-diphospho-2-C-methyl-D-erythritol  (cytosol)

11. 1-Deoxy-D-xylulose-5-phosphate isomeroreductase (rxn03958), EC 1.1.1.267
   NADP + 2-C-methyl-D-erythritol4-phosphate ⇌ NADPH + H+ + 1-deoxy-D-xylulose5-phosphate  (cytosol)

12. (E)-4-hydroxy-3-methylbut-2-en-1-yl-diphosphate:oxidized ferredoxinoxidoreductase (hydrating) (rxn14070), EC 1.17.7.1
   2-C-methyl-D-erythritol2-4-cyclodiphosphate + 2 Reducedferredoxin ⇌ H2O + 1-Hydroxy-2-methyl-2-butenyl 4-diphosphate + 2 Oxidizedferredoxin  (cytosol)

13. isopentenyl-diphosphate:NAD(P)+ oxidoreductase (rxn04113), EC 1.17.1.2
   NADPH + H+ + 1-Hydroxy-2-methyl-2-butenyl 4-diphosphate → H2O + NADP + Isopentenyldiphosphate  (cytosol)

14. 1-hydroxy-2-methyl-2-(E)-butenyl 4-diphosphate reductase (dmpp) (rxn08352), EC 1.17.1.2
   NADH + H+ + 1-Hydroxy-2-methyl-2-butenyl 4-diphosphate → H2O + NAD + DMAPP  (cytosol)